Organism: Quercus lobata
Source: MapMan bin assignment (PLAZA 5.0)

Genes assigned to this bin (2):
- FAR1 (FRS (FAR1 Related Sequences) transcription factor family)
- FHY3 (far-red elongated hypocotyls 3)

MapMan bin: External stimuli response > light > red/far red light > transcriptional regulator (FRS)
Identifier: 26.1.1.6
Parent bin: External stimuli response > light > red/far red light
